A KEGG organism pathway
Organism: Gracilinanus agilis (agile gracile opossum) (Eukaryotes > Animals > Mammals > Didelphimorphia)
Derived from the reference map by orthology, which does not show that the pathway is active here.

Interactions and regulation (reference wiring, genes placed by orthology):
- KIT activates PIK3CD group (PIK3CD, PIK3CB, PIK3CA, PIK3R1, 123256513 [PIK3R1_2_3], 123256515 [PIK3R1_2_3]), GRB2 and STAT3/123243791 [STAT5A]/123245349 [STAT5B].
- GRB2 activates SOS2/SOS1.
- SOS2/SOS1 activates KRAS group (KRAS, NRAS, 123251828 [KRAS], 123232515 [NRAS]).
- KRAS group activates PIK3CD group and BRAF/RAF1/ARAF.
- PIK3CD group is linked to AKT1/AKT2/AKT3 via Phosphatidylinositol-3,4,5-trisphosphate.
- AKT1/AKT2/AKT3 activates CHUK/IKBKB/IKBKG and MTOR by phosphorylation.
- AKT1/AKT2/AKT3 inhibits BAD by phosphorylation.
- CHUK/IKBKB/IKBKG acts indirectly on NFKB1/RELA.
- MTOR activates RPS6KB1/RPS6KB2.
- MTOR inhibits EIF4EBP1.
- BRAF/RAF1/ARAF activates MAP2K1/MAP2K2 by phosphorylation.
- MAP2K1/MAP2K2 activates MAPK3/MAPK1 by phosphorylation.
- STAT3/123243791 [STAT5A]/123245349 [STAT5B] induces expression of PIM1 and PIM2.
- FLT3 activates PIK3CD group, GRB2 and STAT3/123243791 [STAT5A]/123245349 [STAT5B].
- FLT3 inhibits CEBPA/123254444 [CEBPA] and SPI1.
- SPI1 has lost its interaction with CD14 and 123231277 [ITGAM]/123231279 [ITGAM]/123250500 [ITGAM].
- CEBPA/123254444 [CEBPA] has lost its interaction with PER2.
- NRAS/123232515 [NRAS] activates PIK3CD group and BRAF/RAF1/ARAF.
- KRAS/123251828 [KRAS] activates PIK3CD group and BRAF/RAF1/ARAF.
- RUNX1 has lost its interaction with CSF1R and MPO/123246781 [MPO].
- RUNX1/RUNX1T1 inhibits CEBPA/123254444 [CEBPA] and SPI1.
- RUNX1/RUNX1T1 induces expression of JUP.
- JUP induces expression of MYC and PPARD.
- JUP binds TCF7/TCF7L1/TCF7L2.
- SPI1 has lost its interaction with CSF1R.
- RARA/PML induces expression of CCNA1 group (CCNA1, CCNA2, 123233185 [CCNA], 123233186 [CCNA], 123233190 [CCNA], 123233191 [CCNA], 123240765 [CCNA]), JUP, RARA/ZBTB16 and MYC.
- RARA/PML inhibits SPI1.
- RARA/PML represses expression of CEBPE and BCL2A1.
- RARA/ZBTB16 induces expression of CCNA1 group and JUP.
- RARA/ZBTB16 represses expression of DUSP6.

Genes:
- PIK3CD (123240288): phosphatidylinositol 4,5-bisphosphate 3-kinase catalytic subunit delta isoform [K00922; EC 2.7.1.153]
- PIK3CB (123242322): phosphatidylinositol 4,5-bisphosphate 3-kinase catalytic subunit beta isoform isoform X1 [K00922; EC 2.7.1.153]
- PIK3CA (123242831): phosphatidylinositol 4,5-bisphosphate 3-kinase catalytic subunit alpha isoform [K00922; EC 2.7.1.153]
- BAD (123251373): bcl2-associated agonist of cell death [K02158]
- BCL2A1 (123238111): bcl-2-related protein A1 [K02162]
- NFKB1 (123252239): nuclear factor NF-kappa-B p105 subunit [K02580]
- TCF7 (123237636): transcription factor 7 [K02620]
- PER2 (123246883): period circadian protein 2 [K02633]
- PIK3R1 (123236876): phosphatidylinositol 3-kinase regulatory subunit alpha isoform X1 [K02649]
- 123256513: phosphoinositide-3-kinase regulatory subunit alpha/beta/delta [K02649]
- 123256515: phosphoinositide-3-kinase regulatory subunit alpha/beta/delta [K02649]
- SOS2 (123233974): son of sevenless homolog 2 [K03099]
- SOS1 (123236829): son of sevenless homolog 1 isoform X1 [K03099]
- GRB2 (123245523): growth factor receptor-bound protein 2 [K04364]
- BRAF (123249501): serine/threonine-protein kinase B-raf isoform X1 [K04365; EC 2.7.11.1]
- RAF1 (123239466): RAF proto-oncogene serine/threonine-protein kinase isoform X1 [K04366; EC 2.7.11.1]
- MAP2K1 (123238040): dual specificity mitogen-activated protein kinase kinase 1 [K04368; EC 2.7.12.2]
- MAP2K2 (123243007): dual specificity mitogen-activated protein kinase kinase 2 [K04369; EC 2.7.12.2]
- MAPK3 (123230857): mitogen-activated protein kinase 3 [K04371; EC 2.7.11.24]
- MAPK1 (123245714): mitogen-activated protein kinase 1 isoform X1 [K04371; EC 2.7.11.24]
- MYC (123241543): myc proto-oncogene protein [K04377]
- CD14 (123237555): monocyte differentiation antigen CD14 [K04391]
- AKT1 (123237620): RAC-alpha serine/threonine-protein kinase [K04456; EC 2.7.11.1]
- AKT2 (123242998): RAC-beta serine/threonine-protein kinase isoform X1 [K04456; EC 2.7.11.1]
- AKT3 (123247425): RAC-gamma serine/threonine-protein kinase [K04456; EC 2.7.11.1]
- CHUK (123236476): inhibitor of nuclear factor kappa-B kinase subunit alpha [K04467; EC 2.7.11.10]
- TCF7L1 (123233138): transcription factor 7-like 1 [K04490]
- TCF7L2 (123238173): transcription factor 7-like 2 isoform X1 [K04491]
- PPARD (123245386): peroxisome proliferator-activated receptor delta [K04504]
- RPS6KB1 (123245982): ribosomal protein S6 kinase beta-1 isoform X1 [K04688; EC 2.7.11.1]
- RPS6KB2 (123252917): ribosomal protein S6 kinase beta-2 [K04688; EC 2.7.11.1]
- STAT3 (123246960): signal transducer and activator of transcription 3 isoform X1 [K04692]
- PIM1 (123243983): serine/threonine-protein kinase pim-1 [K04702; EC 2.7.11.1]
- RELA (123251290): transcription factor p65 isoform X1 [K04735]
- CSF1R (123233824): macrophage colony-stimulating factor 1 receptor [K05090; EC 2.7.10.1]
- KIT (123252398): mast/stem cell growth factor receptor Kit [K05091; EC 2.7.10.1]
- FLT3 (123241275): receptor-type tyrosine-protein kinase FLT3 [K05092; EC 2.7.10.1]
- 123231277: integrin alpha-M-like [K06461]
- 123231279: integrin alpha-X-like [K06461]
- 123250500: integrin alpha-D-like [K06461]
- 123233185: cyclin-A [K06627]
- 123233186: cyclin-A [K06627]
- 123233190: cyclin-A [K06627]
- 123233191: cyclin-A [K06627]
- 123240765: cyclin-A [K06627]
- CCNA1 (123241261): cyclin-A1 [K06627]
- CCNA2 (123251689): cyclin-A2 [K06627]
- MTOR (123240305): serine/threonine-protein kinase mTOR [K07203; EC 2.7.11.1]
- EIF4EBP1 (123236992): eukaryotic translation initiation factor 4E-binding protein 1 [K07205]
- IKBKB (123233417): inhibitor of nuclear factor kappa-B kinase subunit beta [K07209; EC 2.7.11.10]
- IKBKG (123253779): NF-kappa-B essential modulator [K07210]
- KRAS (123248684): GTPase KRas isoform X1 [K07827]
- 123251828: GTPase KRas [K07827]
- 123232515: GTPase NRas-like [K07828]
- NRAS (123247194): GTPase NRas [K07828]
- RUNX1 (123242465): runt-related transcription factor 1 [K08367]
- RARA (123244150): retinoic acid receptor alpha [K08527]
- PIM2 (123255567): serine/threonine-protein kinase pim-2 [K08806; EC 2.7.11.1]
- ARAF (123253593): serine/threonine-protein kinase A-Raf isoform X1 [K08845; EC 2.7.11.1]
- CEBPA (123235337): CCAAT/enhancer binding protein (C/EBP), alpha [K09055]
- 123254444: CCAAT/enhancer binding protein (C/EBP), alpha [K09055]
- SPI1 (123253137): transcription factor PU.1 [K09438]
- CEBPE (123236020): CCAAT/enhancer binding protein (C/EBP), epsilon [K10051]
- RUNX1T1 (123254986): LOW QUALITY PROTEIN: protein CBFA2T1 [K10053]
- PML (123234352): protein PML [K10054; EC 2.3.2.-]
- ZBTB16 (123242083): zinc finger and BTB domain-containing protein 16 [K10055]
- JUP (123243693): junction plakoglobin [K10056]
- MPO (123246127): myeloperoxidase [K10789; EC 1.11.2.2]
- 123246781: myeloperoxidase-like [K10789; EC 1.11.2.2]
- 123243791: signal transducer and activator of transcription 5A [K11223]
- 123245349: signal transducer and activator of transcription 5B [K11224]
- DUSP6 (123248457): dual specificity protein phosphatase 6 isoform X1 [K21946; EC 3.1.3.16, 3.1.3.48]

The pathway described above: Acute myeloid leukemia - Gracilinanus agilis (agile gracile opossum)
KEGG pathway gas05221
Class: Human Diseases > Cancer: specific types

Acute myeloid leukemia (AML) is a disease that is characterized by uncontrolled proliferation of clonal neoplastic cells and accumulation in the bone marrow of blasts with an impaired differentiation program. AML accounts for approximately 80% of all adult leukemias and remains the most common cause of leukemia death. Two major types of genetic events have been described that are crucial for leukemic transformation. A proposed necessary first event is disordered cell growth and upregulation of cell survival genes. The most common of these activating events were observed in the RTK Flt3, in N-Ras and K-Ras, in Kit, and sporadically in other RTKs. Alterations in myeloid transcription factors governing hematopoietic differentiation provide second necessary event for leukemogenesis. Transcription factor fusion proteins such as AML-ETO, PML-RARalpha or PLZF-RARalpha block myeloid cell differentiation by repressing target genes. In other cases, the transcription factors themselves are mutated.
